# Predicted complex PIWIL1-PIWIL4-TDRKH
Organism: Homo sapiens
Complex Portal accession: CPX-22369

Components:
PIWIL4 (Piwi-like protein 4, UniProt Q7Z3Z4)
PIWIL1 (Piwi-like protein 1, UniProt Q96J94)
TDRKH (Tudor and KH domain-containing protein, UniProt Q9Y2W6)

hu.MAP: huMAP3_13584.1
Evidence: machine learning method evidence used in automatic assertion (ECO:0008004)